Novobiocin biosynthesis - Neoundibacterium parvum
KEGG pathway upv00401
Organism: Neoundibacterium parvum (Prokaryotes > Bacteria > Betaproteobacteria > Neoundibacterium)
The steps and any description are KEGG's general ones. This genome's genes are matched to them by orthology.
Class: Metabolism > Biosynthesis of other secondary metabolites

Reactions
L-Tyrosine <=> 3-(4-Hydroxyphenyl)pyruvate. L-Tyrosine + 2-Oxoglutarate <=> 3-(4-Hydroxyphenyl)pyruvate + L-Glutamate (R00734, EC 2.6.1.57, 2.6.1.9). Catalysed by histidinol-phosphate aminotransferase: EJN92_12175; aromatic-amino-acid transaminase: EJN92_01770, EJN92_16720.
Prephenate => 3-(4-Hydroxyphenyl)pyruvate. Prephenate + NAD+ <=> 3-(4-Hydroxyphenyl)pyruvate + CO2 + NADH + H+ (R01728, EC 1.3.1.12). Catalysed by prephenate dehydrogenase: EJN92_13960.
